Lipoprotein biosynthesis (signal peptide cleavage) in Pseudomonas anguilliseptica

Class: Protein modification. Proteins placed by automatic annotation (unreviewed entries).

Other members. Genes: lspA (SAMN05421553_2620, A0A1H5AJT0)
